One subsystem of Path2Models BMID000000141515, a genome-scale metabolic model of Vulcanisaeta distributa (strain DSM 14429 / JCM 11212 / NBRC 100878 / IC-017): 18 reactions and 13 genes.
The model assigns no subsystems; reactions are grouped by the KEGG pathway of their KEGG reaction, so a group may be only a fragment of its pathway. Arrows are two-way because the pipeline did not curate directions.

1. 5,10-methylenetetrahydrofolate,NADPH:dUMP C-methyltransferase, EC 2.1.1.148
   H(+) + (6R)-5,10-methylenetetrahydrofolate + dUMP + NADPH <-> dTMP + NADP(+) + (6S)-5,6,7,8-tetrahydrofolate  (intracellular)
   Genes: thyX [Vdis_1532] or MetaCyc_GHT7_1557_MONOMER

2. 5,10-Methylenetetrahydrofolate:dUMP C-methyltransferase, EC 2.1.1.45
   (6R)-5,10-methylenetetrahydrofolate + dUMP <-> dTMP + dihydrofolate(2-)  (intracellular)
   Genes: VDIS_RS05470 [Vdis_1109] or MetaCyc_GHT7_1128_MONOMER

3. 5,10-methylenetetrahydrofolate:NADP+ oxidoreductase, EC 1.5.1.5
   (6R)-5,10-methylenetetrahydrofolate + NADP(+) <-> (6R)-5,10-methenyltetrahydrofolate + NADPH  (intracellular)

4. R04326, EC 2.1.2.2
   H2O + N(1)-(5-phospho-D-ribosyl)glycinamide(1-) + (6R)-5,10-methenyltetrahydrofolate <-> 2 H(+) + N(2)-formyl-N(1)-(5-phospho-D-ribosyl)glycinamide(2-) + (6S)-5,6,7,8-tetrahydrofolate  (intracellular)
   Genes: purT [Vdis_0577]

5. 10-Formyltetrahydrofolate:5'-phosphoribosylglycinamide formyltransferase, EC 2.1.2.2
   H(+) + N(2)-formyl-N(1)-(5-phospho-D-ribosyl)glycinamide(2-) + (6S)-5,6,7,8-tetrahydrofolate <-> 10-formyltetrahydrofolate(2-) + N(1)-(5-phospho-D-ribosyl)glycinamide(1-)  (intracellular)
   Genes: purT [Vdis_0577]

6. 10-Formyltetrahydrofolate:5'-phosphoribosyl-5-amino-4-imidazolecarboxamide formyltransferase, EC 2.1.2.3
   10-formyltetrahydrofolate(2-) + 5-amino-1-(5-phospho-D-ribosyl)imidazole-4-carboxamide(2-) <-> 5-formamido-1-(5-phospho-D-ribosyl)imidazole-4-carboxamide(2-) + (6S)-5,6,7,8-tetrahydrofolate  (intracellular)
   Genes: VDIS_RS03320 [Vdis_0677] or VDIS_RS03325 [Vdis_0678] or purT [Vdis_0577]

7. 5,10-Methylenetetrahydrofolate:glycine hydroxymethyltransferase, EC 2.1.2.1
   (6R)-5,10-methylenetetrahydrofolate + H2O + glycine <-> L-serine + (6S)-5,6,7,8-tetrahydrofolate  (intracellular)
   Genes: glyA [Vdis_1520] or MetaCyc_GHT7_1545_MONOMER

8. 5-Methyltetrahydrofolate:L-homocysteine S-methyltransferase, EC 2.1.1.13, 2.1.1.14
   L-methionine zwitterion + (6S)-5,6,7,8-tetrahydrofolate <-> homocysteine zwitterion + 5-methyltetrahydrofolate(2-)  (intracellular)
   Genes: VDIS_RS01020 [Vdis_0209] or VDIS_RS04870 [Vdis_0988] or MetaCyc_GHT7_214_MONOMER

9. Trimethylsulfonium:tetrahydrofolate N-methyltransferase, EC 2.1.1.19
   H(+) + 5-methyltetrahydrofolate(2-) + dimethyl sulfide <-> trimethylsulfonium + (6S)-5,6,7,8-tetrahydrofolate  (intracellular)

10. 5,10-Methylenetetrahydrofolate:D-alanine 2-hydroxymethyltransferase, EC 2.1.2.7
   D-alanine zwitterion + (6R)-5,10-methylenetetrahydrofolate + H2O <-> 2-methylserine zwitterion + (6S)-5,6,7,8-tetrahydrofolate  (intracellular)
   Genes: glyA [Vdis_1520]

11. S-aminomethyldihydrolipoylprotein:(6S)-tetrahydrofolate aminomethyltransferase (ammonia-forming), EC 2.1.2.10
   NH4(+) + dihydrolipoylprotein + (6R)-5,10-methylenetetrahydrofolate <-> (6S)-5,6,7,8-tetrahydrofolate + S(8)-aminomethyldihydrolipoylprotein  (intracellular)
   Genes: glyA [Vdis_1520]

12. Formate:tetrahydrofolate ligase (ADP-forming), EC 3.5.4.9, 6.3.4.3
   ATP + formate + (6S)-5,6,7,8-tetrahydrofolate <-> 10-formyltetrahydrofolate(2-) + ADP + phosphate  (intracellular)
   Genes: purT [Vdis_0577]

13. 10-Formyltetrahydrofolate amidohydrolase, EC 3.5.1.10
   H2O + 10-formyltetrahydrofolate(2-) <-> H(+) + formate + (6S)-5,6,7,8-tetrahydrofolate  (intracellular)

14. 5,10-Methenyltetrahydrofolate 5-hydrolase (decyclizing), EC 3.5.4.9, 6.3.4.3
   H2O + (6R)-5,10-methenyltetrahydrofolate <-> H(+) + 10-formyltetrahydrofolate(2-)  (intracellular)

15. 5-methyltetrahydrofolate:NAD+ oxidoreductase, EC 1.5.1.20
   H(+) + NADH(2-) + (6R)-5,10-methylenetetrahydrofolate <-> 5-methyltetrahydrofolate(2-) + NAD(+)  (intracellular)

16. 5-methyltetrahydrofolate:ferredoxin oxidoreductase, EC 1.5.7.1
   2 H(+) + 2 reduced ferredoxin + (6R)-5,10-methylenetetrahydrofolate <-> 2 oxidized ferredoxin + 5-methyltetrahydrofolate(2-)  (intracellular)

17. 5,10-methylenetetrahydrofolate:NAD+ oxidoreductase, EC 1.5.1.15, 1.5.1.5
   (6R)-5,10-methylenetetrahydrofolate + NAD(+) <-> NADH(2-) + (6R)-5,10-methenyltetrahydrofolate  (intracellular)

18. 5-Formyltetrahydrofolate cyclo-ligase (ADP-forming), EC 6.3.3.2
   H(+) + ATP + 5-Formyltetrahydrofolate <-> H(+) + (6R)-5,10-methenyltetrahydrofolate + ADP + phosphate  (intracellular)
   Genes: VDIS_RS05625 [Vdis_1141]

Genes: purT, thyX, MetaCyc_GHT7_1557_MONOMER, VDIS_RS05470, MetaCyc_GHT7_1128_MONOMER, glyA, MetaCyc_GHT7_1545_MONOMER, VDIS_RS05625, VDIS_RS01020, VDIS_RS04870, MetaCyc_GHT7_214_MONOMER, VDIS_RS03320, VDIS_RS03325

Subsystem: One carbon pool by folate